XMP biosynthesis via de novo pathway in Thermoflavimicrobium dichotomicum

Class: Purine metabolism. Proteins placed by automatic annotation (unreviewed entries).

Sub-pathway: XMP from IMP
Step 1 of 1: IMP dehydrogenase (EC 1.1.1.205). Genes: guaB (SAMN05421852_101432, A0A1I3KEV3)
  IMP + NAD(+) + H2O = XMP + NADH + H(+) [RHEA:11708]
